Pentose phosphate pathway in Roseovarius bejariae

Class: Carbohydrate degradation. Proteins placed by automatic annotation (unreviewed entries).

Sub-pathway: D-ribose 5-phosphate from D-ribulose 5-phosphate (non-oxidative stage)
Step 1 of 1: ribose-5-phosphate isomerase (EC 5.3.1.6). Genes: rpiA (FDP25_10540, A0A844D0V6)
  aldehydo-D-ribose 5-phosphate = D-ribulose 5-phosphate [RHEA:14657]

Sub-pathway: D-glyceraldehyde 3-phosphate and beta-D-fructose 6-phosphate from D-ribose 5-phosphate and D-xylulose 5-phosphate (non-oxidative stage)
Step 2 of 3: transaldolase (EC 2.2.1.2). Genes: fsa (FDP25_11500, A0A844D1F7)
  D-sedoheptulose 7-phosphate + D-glyceraldehyde 3-phosphate = D-erythrose 4-phosphate + beta-D-fructose 6-phosphate [RHEA:17053]

Sub-pathway: D-ribulose 5-phosphate from D-glucose 6-phosphate (oxidative stage)
Step 1 of 3: glucose-6-phosphate dehydrogenase (NADP(+)) (EC 1.1.1.49); glucose-6-phosphate dehydrogenase [NAD(P)(+)] (EC 1.1.1.363). Genes: zwf (FDP25_15140, A0A844CTK3)
  D-glucose 6-phosphate + NADP(+) = 6-phospho-D-glucono-1,5-lactone + NADPH + H(+) [RHEA:15841]
Step 2 of 3: 6-phosphogluconolactonase (EC 3.1.1.31). Genes: pgl (FDP25_15145, A0A844D0C0)
  6-phospho-D-glucono-1,5-lactone + H2O = 6-phospho-D-gluconate + H(+) [RHEA:12556]
Step 3 of 3: phosphogluconate dehydrogenase (NADP(+)-dependent, decarboxylating) (EC 1.1.1.44). Genes: gndA (FDP25_06475, A0A844CK96)
  6-phospho-D-gluconate + NADP(+) = D-ribulose 5-phosphate + CO2 + NADPH [RHEA:10116]
